Organism: Cucumis sativus
Source: MapMan bin assignment (MapMan store resource 536)

Genes assigned to this bin (1):
- csav3_4g012110

MapMan bin: Vesicle trafficking > multi-pathway trafficking regulation > target membrane fusion > SNARE membrane fusion complexes > Qb-type SNARE components > membrin-group component
Identifier: 22.5.3.1.2.2
Parent bin: Vesicle trafficking > multi-pathway trafficking regulation > target membrane fusion > SNARE membrane fusion complexes > Qb-type SNARE components
